One subsystem of 16bestgem Ectocarpus fasciculatus MALE, a genome-scale metabolic model of Ectocarpus fasciculatus: 4 reactions and 20 genes.

- a 1-phosphatidyl-1D-myo-inositol 4,5-bisphosphate + H2O → a 1,2-diacyl-sn-glycerol + D-myo-inositol (1,4,5)-trisphosphate + H+ in the cytosol. 1-phosphatidyl-1D-myo-inositol-4,5-bisphosphate inositoltrisphosphohydrolase, encoded by (E_fasciculatus_M_contig19_5798_1) or (E_fasciculatus_M_contig133_2931_1) or (E_fasciculatus_M_contig111_1527_1 and E_fasciculatus_M_contig111_1528_1) or (E_fasciculatus_M_contig111_1527_1) or (E_fasciculatus_M_contig111_1528_1).
- a phosphatidylcholine + H2O → a phosphatidate + choline + H+ in the cytosol. N-acylphosphatidylethanolamine-specific phospholipase D, encoded by E_fasciculatus_M_contig297_9761_1.
- a phosphatidylcholine + H2O → a 2-lysophosphatidylcholine + a fatty acid + H+ in the cytosol. phospholipase A2, encoded by (E_fasciculatus_M_contig29_9625_1 and E_fasciculatus_M_contig147_3706_1) or (E_fasciculatus_M_contig35_11294_1) or (E_fasciculatus_M_contig40_12523_1) or (E_fasciculatus_M_contig68_16371_1) or (E_fasciculatus_M_contig3_9972_1) or (E_fasciculatus_M_contig147_3706_1) or (E_fasciculatus_M_contig185_5624_1) or (E_fasciculatus_M_contig15_3804_1) or (E_fasciculatus_M_contig3_9904_1) or (E_fasciculatus_M_contig29_9625_1) or (E_fasciculatus_M_contig265_8850_1) or (E_fasciculatus_M_contig31_10435_1) or (E_fasciculatus_M_contig329_10840_1 and E_fasciculatus_M_contig329_10841_1).
- a phosphatidylcholine + H2O → a 1,2-diacyl-sn-glycerol + phosphocholine + H+ in the cytosol. phospholipase C, encoded by (E_fasciculatus_M_contig74_17108_1) or (E_fasciculatus_M_contig23_7762_1) or (E_fasciculatus_M_contig111_1527_1 and E_fasciculatus_M_contig111_1528_1) or (E_fasciculatus_M_contig111_1527_1) or (E_fasciculatus_M_contig111_1528_1).

Genes: E_fasciculatus_M_contig19_5798_1, E_fasciculatus_M_contig133_2931_1, E_fasciculatus_M_contig111_1527_1, E_fasciculatus_M_contig111_1528_1, E_fasciculatus_M_contig297_9761_1, E_fasciculatus_M_contig29_9625_1, E_fasciculatus_M_contig147_3706_1, E_fasciculatus_M_contig35_11294_1, E_fasciculatus_M_contig40_12523_1, E_fasciculatus_M_contig68_16371_1, E_fasciculatus_M_contig3_9972_1, E_fasciculatus_M_contig185_5624_1, E_fasciculatus_M_contig15_3804_1, E_fasciculatus_M_contig3_9904_1, E_fasciculatus_M_contig265_8850_1, E_fasciculatus_M_contig31_10435_1, E_fasciculatus_M_contig329_10840_1, E_fasciculatus_M_contig329_10841_1, E_fasciculatus_M_contig74_17108_1, E_fasciculatus_M_contig23_7762_1

Subsystem: phospholipases